Organism: Aquilegia oxysepala
Source: MapMan bin assignment (PLAZA 5.0)

Genes assigned to this bin (23):
Aqoxy1G03487, Aqoxy144s009, Aqoxy2G01438, Aqoxy4G00122, Aqoxy5G03928, Aqoxy1G03406, Aqoxy4G01901, Aqoxy1G02890, Aqoxy1G04190, Aqoxy2G03284, Aqoxy1G03638, Aqoxy4G03069, Aqoxy2G03715, Aqoxy1G01769, Aqoxy1G04204, Aqoxy7G00624, Aqoxy1G03725, Aqoxy1G03639, Aqoxy5G00156, Aqoxy4G01124, Aqoxy7G03444, Aqoxy5G00487, Aqoxy1G03949

MapMan bin: Enzyme classification > EC_4 lyases > EC_4.2 carbon-oxygen lyase
Identifier: 50.4.2
Parent bin: Enzyme classification > EC_4 lyases
